# Protein modification > phosphorylation > protein serine/threonine phosphatase superfamily > PPM/PP2C Mn/Mg-dependent phosphatase families > clade E phosphatase

Organism: Fragaria vesca
Source: MapMan bin assignment (PLAZA 5.0)

Genes assigned to this bin (8):
- FvH4_2g32170
- FvH4_3g41300
- FvH4_4g12270
- FvH4_4g18870
- FvH4_6g00430
- FvH4_6g06970
- FvH4_6g10560
- FvH4_6g45040

Identifier: 18.4.25.2.5
Parent bin: Protein modification > phosphorylation > protein serine/threonine phosphatase superfamily > PPM/PP2C Mn/Mg-dependent phosphatase families
